1,4-dihydroxy-2-naphthoate biosynthesis in Kosakonia oryziphila

Class: Quinol/quinone metabolism. Proteins placed by automatic annotation (unreviewed entries).

Sub-pathway: 1,4-dihydroxy-2-naphthoate from chorismate
Step 1 of 7: isochorismate synthase (EC 5.4.4.2). Genes: menF (GA0061070_102215, A0A1C4EBA2)
  chorismate = isochorismate [RHEA:18985]
Step 2 of 7: 2-succinyl-5-enolpyruvyl-6-hydroxy-3-cyclohexene-1-carboxylic-acid synthase (EC 2.2.1.9). Genes: menD (GA0061070_102214, A0A1C4EBF1)
  isochorismate + 2-oxoglutarate + H(+) = 5-enolpyruvoyl-6-hydroxy-2-succinyl-cyclohex-3-ene-1-carboxylate + CO2 [RHEA:25593]
Step 3 of 7: 2-succinyl-6-hydroxy-2,4-cyclohexadiene-1-carboxylate synthase (EC 4.2.99.20). Genes: menH (GA0061070_102213, A0A1C4EBC1)
  5-enolpyruvoyl-6-hydroxy-2-succinyl-cyclohex-3-ene-1-carboxylate = (1R,6R)-6-hydroxy-2-succinyl-cyclohexa-2,4-diene-1-carboxylate + pyruvate [RHEA:25597]
Step 4 of 7: o-succinylbenzoate synthase (EC 4.2.1.113). Genes: menC (GA0061070_102211, A0A1C4EB83)
  (1R,6R)-6-hydroxy-2-succinyl-cyclohexa-2,4-diene-1-carboxylate = 2-succinylbenzoate + H2O [RHEA:10196]
Step 6 of 7: 1,4-dihydroxy-2-naphthoyl-CoA synthase (EC 4.1.3.36). Genes: menB (GA0061070_102212, A0A1C4EBB1)
  2-succinylbenzoyl-CoA + H(+) = 1,4-dihydroxy-2-naphthoyl-CoA + H2O [RHEA:26562]
Step 7 of 7: 1,4-dihydroxy-2-naphthoyl-CoA hydrolase (EC 3.1.2.28). Genes: menI (GA0061070_10337, A0A1C4F8L1)
  1,4-dihydroxy-2-naphthoyl-CoA + H2O = 1,4-dihydroxy-2-naphthoate + CoA + H(+) [RHEA:26309]
